Tetrahydrofolate interconversion in Algoriphagus aquimarinus

Class: One-carbon metabolism. Proteins placed by automatic annotation (unreviewed entries).

Member: glycine hydroxymethyltransferase (EC 2.1.2.1). Genes: glyA (SAMN04489723_101185, A0A1I0VHX0)
  (6R)-5,10-methylene-5,6,7,8-tetrahydrofolate + glycine + H2O = (6S)-5,6,7,8-tetrahydrofolate + L-serine [RHEA:15481]
Member: methylenetetrahydrofolate reductase (NADH) (EC 1.5.1.54); methylenetetrahydrofolate reductase [NAD(P)H] (EC 1.5.1.20). Genes: SAMN04489723_11154 (A0A1I1B6Y6)
  (6S)-5-methyl-5,6,7,8-tetrahydrofolate + NAD(+) = (6R)-5,10-methylene-5,6,7,8-tetrahydrofolate + NADH + H(+) [RHEA:19821]
Member: methenyltetrahydrofolate cyclohydrolase (EC 3.5.4.9); methylenetetrahydrofolate dehydrogenase (NADP(+)) (EC 1.5.1.5). Genes: folD (SAMN04489723_106123, A0A1I0ZM80)
  (6R)-5,10-methenyltetrahydrofolate + H2O = (6R)-10-formyltetrahydrofolate + H(+) [RHEA:23700]
  (6R)-5,10-methylene-5,6,7,8-tetrahydrofolate + NADP(+) = (6R)-5,10-methenyltetrahydrofolate + NADPH [RHEA:22812]
